MapMan bin: External stimuli response > pathogen > defense mechanisms > systemic acquired resistance (SAR) > pipecolic acid metabolism > pipecolate oxidase (SOX)
Species: Physcomitrium patens
Database: MapMan bin assignment (MapMan store resource 542)
Identifier: 26.9.3.1.5.4
Parent bin: External stimuli response > pathogen > defense mechanisms > systemic acquired resistance (SAR) > pipecolic acid metabolism

Genes assigned to this bin (1):
- pp3c9_3640v3.1
